EMBL GEMs Lactobacillus senioris DSM 24302 JCM 17472: Butanoate metabolism
Organism: Lactobacillus senioris DSM 24302 JCM 17472
6 reactions and 3 genes.
The model file names no subsystems; reactions are grouped by the subsystem or pathway that their identifiers have in BiGG, VMH, KEGG or MetaCyc, so a group may be only a fragment of its pathway.

reaction | equation | compartment | EC | gene rule | PMID
R R  butanediol dehydrogenase | Nicotinamide adenine dinucleotide + R R 2 3 Butanediol <-> H+ + Nicotinamide adenine dinucleotide - reduced + R Acetoin | cytosol | 1.1.1.4 | WP_056977539.1 | -
Acetoin dehydrogenase | Nicotinamide adenine dinucleotide + R Acetoin -> H+ + Nicotinamide adenine dinucleotide - reduced + Diacetyl | cytosol | 1.1.1.303 | WP_056978236.1 | -
Acetoin dehydrogenase | Nicotinamide adenine dinucleotide phosphate + R Acetoin -> H+ + Nicotinamide adenine dinucleotide phosphate - reduced + Diacetyl | cytosol | - | WP_056978236.1 | -
Butyrate kinase | ATP + Butyrate (n-C4:0) -> ADP + Butanoyl phosphate | cytosol | 2.7.2.7 | - | -
Phosphate butyryltransferase | Butanoyl-CoA + Phosphate <-> Coenzyme A + Butanoyl phosphate | cytosol | 2.3.1.19 | WP_056978111.1 | -
HCO3 equilibration reaction | CO2 + H2O <-> H+ + Bicarbonate | cytosol | 4.2.1.1 | none (spontaneous) | -

Genes: WP_056978236.1, WP_056977539.1, WP_056978111.1